Methane metabolism - Parachlamydia acanthamoebae
KEGG pathway puv00680
Organism: Parachlamydia acanthamoebae (Prokaryotes > Bacteria > Chlamydiota > Parachlamydia)
Projected from a reference pathway through KEGG orthologs, so not all of it need apply to this organism.
Class: Metabolism > Energy metabolism

Methane is metabolized principally by methanotrophs and methanogens in the global carbon cycle. Methanotrophs consume methane as the only source of carbon, while methanogens produce methane as a metabolic byproduct. Methylotrophs, which are microorganisms that can obtain energy for growth by oxidizing one-carbon compounds, such as methanol and methane, are situated between methanotrophs and methanogens. Methanogens can obtain energy for growth by converting a limited number of substrates to methane under anaerobic conditions. Three types of methanogenic pathways are known: CO2 to methane, methanol to methane, and acetate to methane. Methanogens use 2-mercaptoethanesulfonate (CoM; coenzyme M) as the terminal methyl carrier in methanogenesis and have four enzymes for CoM biosynthesis. Coenzyme B-Coenzyme M heterodisulfide reductase (Hdr), requiring for the final reaction steps of methanogenic pathway, is divided into two types: cytoplasmic HdrABC in most methanogens and membrane-bound HdrED in Methanosarcina species. In methanotrophs and methyltrophs methane is oxidized to form formaldehyde, which is at the diverging point for further oxidation to CO2 for energy source and assimilation for biosynthesis. There are three pathways that convert formaldehyde to C2 or C3 compounds: serine pathway, ribulose monophosphate pathway, and xylulose monophosphate pathway. The first two pathways are found in prokaryotes and the third is found in yeast. As a special case of methylotrophs, various amines can be used as carbon sources in trimethylamine metabolism.

Reactions
* Glycine => L-Serine. 5,10-Methylenetetrahydrofolate + Glycine + H2O <=> Tetrahydrofolate + L-Serine (R00945, EC 2.1.2.1). Catalysed by glycine hydroxymethyltransferase: glyA (PUV_05830).
* 2-Phospho-D-glycerate <=> Phosphoenolpyruvate. 2-Phospho-D-glycerate <=> Phosphoenolpyruvate + H2O (R00658, EC 4.2.1.11). Catalysed by enolase 1/2/3: eno (PUV_24620).
* Oxaloacetate => (S)-Malate. (S)-Malate + NAD+ <=> Oxaloacetate + NADH + H+ (R00342, EC 1.1.1.37). Catalysed by malate dehydrogenase: mdh (PUV_14460).
* Acetate <=> Acetyl phosphate. ATP + Acetate <=> ADP + Acetyl phosphate (R00315, EC 2.7.2.1). Catalysed by acetate kinase: ackA (PUV_20340).
* Acetyl phosphate <=> Acetyl-CoA. Acetyl-CoA + Orthophosphate <=> CoA + Acetyl phosphate (R00230, EC 2.3.1.8). Catalysed by phosphate acetyltransferase: PUV_12650.
* Acetate <=> Acetyl-CoA. ATP + Acetate + CoA <=> AMP + Diphosphate + Acetyl-CoA (R00235, EC 6.2.1.1). Catalysed by acetyl-CoA synthetase: acsA (PUV_14580).
* (2R)-O-Phospho-3-sulfolactate => (2R)-3-Sulfolactate. (2R)-O-Phospho-3-sulfolactate + H2O <=> (2R)-3-Sulfolactate + Orthophosphate (R05789, EC 3.1.3.71). Catalysed by 2-phosphosulfolactate phosphatase: comB (PUV_09820).
* (2R)-3-Sulfolactate => 3-Sulfopyruvate. (2R)-3-Sulfolactate + NAD+ <=> 3-Sulfopyruvate + NADH + H+ (R07136, EC 1.1.1.37). Catalysed by malate dehydrogenase: mdh.
* Glycerone phosphate <=> D-Fructose 1,6-bisphosphate. D-Fructose 1,6-bisphosphate <=> Glycerone phosphate + D-Glyceraldehyde 3-phosphate (R01068, EC 4.1.2.13). Catalysed by fructose-bisphosphate aldolase, class I: fbaB (PUV_25940).
* L-Serine => 5,10-Methylenetetrahydromethanopterin. L-Serine + 5,6,7,8-Tetrahydromethanopterin <=> 5,10-Methylenetetrahydromethanopterin + Glycine + H2O (R09099, EC 2.1.2.1). Catalysed by glycine hydroxymethyltransferase: glyA.
* 2-Phospho-D-glycerate <=> 3-Phospho-D-glycerate (R01518, EC 5.4.2.11). Catalysed by 2,3-bisphosphoglycerate-dependent phosphoglycerate mutase: gpmA (PUV_06950).
* Pyruvate => Phosphoenolpyruvate. ATP + Pyruvate + H2O <=> AMP + Phosphoenolpyruvate + Orthophosphate (R00199, EC 2.7.9.2). Catalysed by pyruvate, water dikinase: PUV_12190.
